Quorum sensing - Skermanella cutis
KEGG pathway skt02024
Organism: Skermanella cutis (Prokaryotes > Bacteria > Alphaproteobacteria > Skermanella)
Genes are placed on KEGG's reference pathway by orthology. The organism may not use every step.
Class: Cellular Processes > Cellular community - prokaryotes

[Interactions and regulation (reference wiring, genes placed by orthology)]
- IGS68_34240 [traI] is linked to IGS68_34245 [traR] via N-(3-Oxooctanoyl)homoserine lactone.
- IGS68_34245 [traR] induces expression of IGS68_34240 [traI] and trbB group (trbB, tadA, trbJ, trbL, trbG, trbI, IGS68_01140 [trbB], IGS68_01080 [trbC], IGS68_29370 [trbC], IGS68_34230 [trbC], IGS68_01085 [trbD], IGS68_29365 [trbD], IGS68_34225 [trbD], IGS68_01090 [trbE], IGS68_29360 [trbE], IGS68_30115 [trbE], IGS68_34220 [trbE], IGS68_34360 [trbE], IGS68_34850 [trbE], IGS68_35270 [trbE], IGS68_34210 [trbK], IGS68_30105 [trbL], IGS68_34340 [trbL], IGS68_34865 [trbL], IGS68_35050 [trbL], IGS68_01110 [trbF], IGS68_29340 [trbF], IGS68_30100 [trbF], IGS68_34200 [trbF], IGS68_34870 [trbF], IGS68_35055 [trbF], IGS68_01115 [trbG], IGS68_29335 [trbG], IGS68_30095 [trbG], IGS68_34330 [trbG], IGS68_34875 [trbG], IGS68_35060 [trbG], IGS68_34190 [trbH], IGS68_01120 [trbI], IGS68_29325 [trbI], IGS68_30090 [trbI], IGS68_34325 [trbI], IGS68_34880 [trbI], IGS68_35065 [trbI]).
- IGS68_02795 [ACSL] group (IGS68_02795 [ACSL], IGS68_03405 [ACSL], IGS68_20475 [ACSL], IGS68_33935 [ACSL]) is linked to IGS68_22640 [rpfC] via cis-11-Methyl-2-dodecenoic acid.
- IGS68_22640 [rpfC] activates IGS68_10140 [rpfG] by phosphorylation.
- IGS68_02680 [rpfF] is linked to IGS68_22640 [rpfC] via cis-11-Methyl-2-dodecenoic acid.
- IGS68_04625 [crp]/IGS68_09825 [crp]/IGS68_25525 [crp] induces expression of IGS68_16390 [zur].

[Genes]
- hfq (IGS68_12575): RNA chaperone Hfq [K03666]
- IGS68_12450: anthranilate synthase component I [K01657; EC 4.1.3.27]
- IGS68_12430: aminodeoxychorismate/anthranilate synthase component II [K01658; EC 4.1.3.27]
- IGS68_20745: hypothetical protein [K13061; EC 2.3.1.184]
- IGS68_11790: 3-deoxy-7-phosphoheptulonate synthase class II [K01626; EC 2.5.1.54]
- IGS68_25730: response regulator [K07667]
- IGS68_34240: GNAT family N-acetyltransferase [K22955; EC 2.3.1.184]
- IGS68_34245: autoinducer binding domain-containing protein [K19732]
- trbB (IGS68_01075): P-type conjugative transfer ATPase TrbB [K20527; EC 7.4.2.8]
- IGS68_01140: hypothetical protein [K20527; EC 7.4.2.8]
- trbB (IGS68_29375): P-type conjugative transfer ATPase TrbB [K20527; EC 7.4.2.8]
- tadA (IGS68_30130): Flp pilus assembly complex ATPase component TadA [K20527; EC 7.4.2.8]
- trbB (IGS68_34235): P-type conjugative transfer ATPase TrbB [K20527; EC 7.4.2.8]
- tadA (IGS68_34375): Flp pilus assembly complex ATPase component TadA [K20527; EC 7.4.2.8]
- tadA (IGS68_34815): Flp pilus assembly complex ATPase component TadA [K20527; EC 7.4.2.8]
- tadA (IGS68_35255): Flp pilus assembly complex ATPase component TadA [K20527; EC 7.4.2.8]
- IGS68_01080: TrbC/VirB2 family protein [K20528]
- IGS68_29370: TrbC/VirB2 family protein [K20528]
- IGS68_34230: TrbC/VirB2 family protein [K20528]
- IGS68_01085: VirB3 family type IV secretion system protein [K20529]
- IGS68_29365: VirB3 family type IV secretion system protein [K20529]
- IGS68_34225: conjugal transfer protein TrbD [K20529]
- IGS68_01090: conjugal transfer protein TrbE [K20530; EC 7.4.2.8]
- IGS68_29360: transporter [K20530; EC 7.4.2.8]
- IGS68_30115: hypothetical protein [K20530; EC 7.4.2.8]
- IGS68_34220: VirB4 family type IV secretion/conjugal transfer ATPase [K20530; EC 7.4.2.8]
- IGS68_34360: hypothetical protein [K20530; EC 7.4.2.8]
- IGS68_34850: hypothetical protein [K20530; EC 7.4.2.8]
- IGS68_35270: conjugal transfer protein TrbE [K20530; EC 7.4.2.8]
- trbJ (IGS68_29355): P-type conjugative transfer protein TrbJ [K20266]
- trbJ (IGS68_34215): P-type conjugative transfer protein TrbJ [K20266]
- IGS68_34210: DUF2749 domain-containing protein [K20555]
- trbL (IGS68_01105): P-type conjugative transfer protein TrbL [K07344]
- trbL (IGS68_29345): P-type conjugative transfer protein TrbL [K07344]
- IGS68_30105: type IV secretion system protein [K07344]
- trbL (IGS68_34205): P-type conjugative transfer protein TrbL [K07344]
- IGS68_34340: type IV secretion system protein [K07344]
- IGS68_34865: type IV secretion system protein [K07344]
- IGS68_35050: type IV secretion system protein [K07344]
- IGS68_01110: hypothetical protein [K20531]
- IGS68_29340: hypothetical protein [K20531]
- IGS68_30100: type IV secretion system protein [K20531]
- IGS68_34200: hypothetical protein [K20531]
- IGS68_34870: type IV secretion system protein [K20531]
- IGS68_35055: type IV secretion system protein [K20531]
- IGS68_01115: TrbG/VirB9 family P-type conjugative transfer protein [K20532]
- IGS68_29335: TrbG/VirB9 family P-type conjugative transfer protein [K20532]
- IGS68_30095: TrbG/VirB9 family P-type conjugative transfer protein [K20532]
- trbG (IGS68_34195): P-type conjugative transfer protein TrbG [K20532]
- IGS68_34330: hypothetical protein [K20532]
- IGS68_34875: TrbG/VirB9 family P-type conjugative transfer protein [K20532]
- IGS68_35060: TrbG/VirB9 family P-type conjugative transfer protein [K20532]
- IGS68_34190: hypothetical protein [K20267]
- IGS68_01120: TrbI/VirB10 family protein [K20533]
- IGS68_29325: hypothetical protein [K20533]
- IGS68_30090: TrbI/VirB10 family protein [K20533]
- trbI (IGS68_34185): IncP-type conjugal transfer protein TrbI [K20533]
- IGS68_34325: hypothetical protein [K20533]
- IGS68_34880: TrbI/VirB10 family protein [K20533]
- IGS68_35065: TrbI/VirB10 family protein [K20533]
- IGS68_05335: extracellular solute-binding protein [K02055]
- IGS68_13100: ABC transporter substrate-binding protein [K02055]
- IGS68_16240: extracellular solute-binding protein [K02055]
- IGS68_18705: ABC transporter substrate-binding protein [K02055]
- IGS68_30715: ABC transporter substrate-binding protein [K02055]
- IGS68_30745: ABC transporter substrate-binding protein [K02055]
- IGS68_05325: ABC transporter permease [K02053]
- IGS68_13085: ABC transporter permease [K02053]
- IGS68_16250: ABC transporter permease [K02053]
- IGS68_18695: ABC transporter permease [K02053]
- IGS68_30705: ABC transporter permease [K02053]
- IGS68_05330: ABC transporter permease [K02054]
- IGS68_13090: ABC transporter permease [K02054]
- IGS68_16245: ABC transporter permease [K02054]
- IGS68_18700: ABC transporter permease [K02054]
- IGS68_30710: ABC transporter permease [K02054]
- IGS68_05320: ABC transporter ATP-binding protein [K02052]
- IGS68_13095: ABC transporter ATP-binding protein [K02052]
- IGS68_16235: ABC transporter ATP-binding protein [K02052]
- IGS68_18715: ABC transporter ATP-binding protein [K02052]
- IGS68_30695: ABC transporter ATP-binding protein [K02052]
- IGS68_02120: ABC transporter substrate-binding protein [K01999]
- IGS68_02780: ABC transporter substrate-binding protein [K01999]
- IGS68_10220: ABC transporter substrate-binding protein [K01999]
- IGS68_10925: ABC transporter substrate-binding protein [K01999]
- IGS68_11770: branched-chain amino acid ABC transporter substrate-binding protein [K01999]
- IGS68_12155: ABC transporter substrate-binding protein [K01999]
- IGS68_16555: ABC transporter substrate-binding protein [K01999]
- IGS68_16825: ABC transporter substrate-binding protein [K01999]
- IGS68_21870: ABC transporter substrate-binding protein [K01999]
- IGS68_22335: ABC transporter substrate-binding protein [K01999]
- IGS68_29640: ABC transporter substrate-binding protein [K01999]
- IGS68_30920: ABC transporter substrate-binding protein [K01999]
- IGS68_02115: branched-chain amino acid ABC transporter permease [K01997]
- IGS68_02790: branched-chain amino acid ABC transporter permease [K01997]
- IGS68_09535: branched-chain amino acid ABC transporter permease [K01997]
- IGS68_10225: branched-chain amino acid ABC transporter permease [K01997]
- IGS68_10920: branched-chain amino acid ABC transporter permease [K01997]
- IGS68_11745: branched-chain amino acid ABC transporter permease LivH [K01997]
- IGS68_12160: branched-chain amino acid ABC transporter permease [K01997]
- IGS68_16550: branched-chain amino acid ABC transporter permease [K01997]
- IGS68_22340: branched-chain amino acid ABC transporter permease [K01997]
- IGS68_30935: branched-chain amino acid ABC transporter permease [K01997]
- IGS68_02110: branched-chain amino acid ABC transporter ATP-binding protein/permease [K01995]
- IGS68_02785: branched-chain amino acid ABC transporter permease [K01998]
- IGS68_10230: branched-chain amino acid ABC transporter permease [K01998]
- IGS68_10915: branched-chain amino acid ABC transporter permease [K01998]
- livM (IGS68_11750): high-affinity branched-chain amino acid ABC transporter permease LivM [K01998]
- IGS68_12165: branched-chain amino acid ABC transporter permease [K01998]
- IGS68_16545: branched-chain amino acid ABC transporter permease [K01998]
- IGS68_22345: branched-chain amino acid ABC transporter permease [K01998]
- IGS68_30940: branched-chain amino acid ABC transporter permease [K01998]
- IGS68_02800: ABC transporter ATP-binding protein [K01995]
- IGS68_10235: ABC transporter ATP-binding protein [K01995]
- IGS68_10910: ABC transporter ATP-binding protein [K01995]
- IGS68_11755: ABC transporter ATP-binding protein [K01995]
- IGS68_12170: ABC transporter ATP-binding protein [K01995]
- IGS68_16565: ABC transporter ATP-binding protein [K01995]
- IGS68_22325: ABC transporter ATP-binding protein [K01995]
- IGS68_30925: ABC transporter ATP-binding protein [K01995]
- IGS68_02105: ABC transporter ATP-binding protein [K01996]
- IGS68_02775: ABC transporter ATP-binding protein [K01996]
- IGS68_10240: ABC transporter ATP-binding protein [K01996]
- IGS68_10905: ATP-binding cassette domain-containing protein [K01996]
- IGS68_11760: ABC transporter ATP-binding protein [K01996]
- IGS68_12175: ABC transporter ATP-binding protein [K01996]
- IGS68_16560: ABC transporter ATP-binding protein [K01996]
- IGS68_22330: ABC transporter ATP-binding protein [K01996]
- IGS68_30930: ABC transporter ATP-binding protein [K01996]
- IGS68_02680: crotonase/enoyl-CoA hydratase family protein [K13816]
- IGS68_02795: long-chain fatty acid--CoA ligase [K01897; EC 6.2.1.3]
- IGS68_03405: long-chain fatty acid--CoA ligase [K01897; EC 6.2.1.3]
- IGS68_20475: long-chain fatty acid--CoA ligase [K01897; EC 6.2.1.3]
- IGS68_33935: acyl--CoA ligase [K01897; EC 6.2.1.3]
- IGS68_22640: response regulator [K10715; EC 2.7.13.3]
- IGS68_10140: response regulator [K13815]
- IGS68_04625: Crp/Fnr family transcriptional regulator [K10914]
- IGS68_09825: Crp/Fnr family transcriptional regulator [K10914]
- IGS68_25525: cyclic nucleotide-binding domain-containing protein [K10914]
- IGS68_16390: transcriptional repressor [K09823]
- ribA (IGS68_26200): GTP cyclohydrolase II [K01497; EC 3.5.4.25]
- ribD (IGS68_23750): bifunctional diaminohydroxyphosphoribosylaminopyrimidine deaminase/5-amino-6-(5-phosphoribosylamino)uracil reductase RibD [K11752; EC 3.5.4.26, 1.1.1.193]
- IGS68_26190: RibD family protein [K11752; EC 3.5.4.26, 1.1.1.193]
- IGS68_23300: efflux transporter outer membrane subunit [K18139]
- IGS68_22495: peptide ABC transporter substrate-binding protein [K15580]
- oppB (IGS68_22490): oligopeptide ABC transporter permease OppB [K15581]
- IGS68_22485: ABC transporter permease subunit [K15582]
- IGS68_22480: ATP-binding cassette domain-containing protein [K15583]
- IGS68_22475: dipeptide ABC transporter ATP-binding protein [K10823]
- IGS68_00145: ABC transporter substrate-binding protein [K02035]
- IGS68_01190: ABC transporter substrate-binding protein [K02035]
- IGS68_08425: ABC transporter substrate-binding protein [K02035]
- IGS68_08680: ABC transporter substrate-binding protein [K02035]
- IGS68_09755: ABC transporter substrate-binding protein [K02035]
- IGS68_10765: peptide ABC transporter substrate-binding protein [K02035]
- IGS68_12055: ABC transporter substrate-binding protein [K02035]
- IGS68_13680: ABC transporter substrate-binding protein [K02035]
- IGS68_14090: ABC transporter substrate-binding protein [K02035]
- IGS68_15910: ABC transporter substrate-binding protein [K02035]
- IGS68_26110: ABC transporter substrate-binding protein [K02035]
- IGS68_30590: ABC transporter substrate-binding protein [K02035]
- IGS68_31235: hypothetical protein [K02035]
- IGS68_31260: hypothetical protein [K02035]
- IGS68_31980: ABC transporter substrate-binding protein [K02035]
- IGS68_01185: ABC transporter permease [K02033]
- IGS68_08420: ABC transporter permease [K02033]
- IGS68_08675: ABC transporter permease [K02033]
- IGS68_09760: ABC transporter permease [K02033]
- IGS68_10760: ABC transporter permease [K02033]
- IGS68_12050: ABC transporter permease [K02033]
- IGS68_13685: ABC transporter permease [K02033]
- IGS68_14095: ABC transporter permease [K02033]
- IGS68_15915: ABC transporter permease [K02033]
- IGS68_26115: ABC transporter permease [K02033]
- IGS68_30585: ABC transporter permease [K02033]
- IGS68_31240: ABC transporter permease [K02033]
- IGS68_31985: ABC transporter permease [K02033]
- IGS68_01180: ABC transporter permease [K02034]
- IGS68_08415: ABC transporter permease [K02034]
- IGS68_08670: ABC transporter permease [K02034]
- IGS68_09765: ABC transporter permease [K02034]
- IGS68_10755: ABC transporter permease [K02034]
- IGS68_12045: ABC transporter permease [K02034]
- IGS68_13690: dipeptide/oligopeptide/nickel ABC transporter permease/ATP-binding protein [K02031]
- IGS68_14100: ABC transporter permease [K02034]
- IGS68_15920: ABC transporter permease [K02034]
- IGS68_26120: ABC transporter permease [K02034]
- IGS68_30580: ABC transporter permease [K02034]
- IGS68_31245: ABC transporter permease [K02034]
- IGS68_31990: ABC transporter permease [K02034]
- IGS68_08410: ABC transporter ATP-binding protein [K02031]
- IGS68_08665: ABC transporter ATP-binding protein [K02031]
- IGS68_09770: ABC transporter ATP-binding protein [K02031]
- IGS68_12035: ABC transporter ATP-binding protein [K02031]
- IGS68_14080: ABC transporter ATP-binding protein [K02031]
- IGS68_15925: ABC transporter ATP-binding protein [K02031]
- IGS68_26105: ABC transporter ATP-binding protein [K02031]
- IGS68_30575: ABC transporter ATP-binding protein [K02031]
- IGS68_31250: ABC transporter ATP-binding protein [K02031]
- IGS68_31970: ABC transporter ATP-binding protein [K02031]
- IGS68_08660: ATP-binding cassette domain-containing protein [K02032]
- IGS68_09775: ABC transporter ATP-binding protein [K02032]
- IGS68_12040: ATP-binding cassette domain-containing protein [K02032]
- IGS68_14085: dipeptide ABC transporter ATP-binding protein [K02032]
- IGS68_31965: ATP-binding cassette domain-containing protein [K02032]
- yidC (IGS68_22020): membrane protein insertase YidC [K03217]
- secD (IGS68_12830): protein translocase subunit SecD [K12257]
- secE (IGS68_07605): preprotein translocase subunit SecE [K03073]
- secG (IGS68_12465): preprotein translocase subunit SecG [K03075]
- secY (IGS68_20005): preprotein translocase subunit SecY [K03076]
- yajC (IGS68_10395): preprotein translocase subunit YajC [K03210]
- secA (IGS68_03290): preprotein translocase subunit SecA [K03070; EC 7.4.2.8]
- ftsY (IGS68_17980): signal recognition particle-docking protein FtsY [K03110]
- secB (IGS68_26325): protein-export chaperone SecB [K03071]
- ffh (IGS68_07310): signal recognition particle protein [K03106; EC 3.6.5.4]
